Organism: Chelonoidis abingdonii. Proteins placed by automatic annotation (unreviewed entries).

Other members. Genes: DLST (A0A8C0JDX6)

Pathway: L-lysine degradation via saccharopine pathway (amino-acid degradation) in Chelonoidis abingdonii.
